Organism: Phaseolus vulgaris
Source: PlantRegMap
Method: promoter scan with the factor's binding motif, no further support

Genes with the motif in their promoter (1697):
Phvul.009G012100, Phvul.004G130000, Phvul.007G210900, Phvul.003G000100, Phvul.002G016600, Phvul.007G121800, Phvul.002G197500, Phvul.008G183600, Phvul.001G051500, Phvul.004G136600, Phvul.009G123700, Phvul.010G012000, Phvul.011G126000, Phvul.001G090000, Phvul.006G076500, Phvul.007G122000, Phvul.001G034900, Phvul.002G186100, Phvul.006G045300, Phvul.003G072500, Phvul.008G089300, Phvul.005G084100, Phvul.003G241500, Phvul.009G142400, Phvul.003G080100,
Phvul.007G190800, Phvul.011G174500, Phvul.002G271500, Phvul.007G227500, Phvul.008G231900, Phvul.008G011700, Phvul.011G157100, Phvul.001G150700, Phvul.009G109600, Phvul.009G187600, Phvul.011G093600, Phvul.004G133700, Phvul.001G032300, Phvul.006G013000, Phvul.001G113700, Phvul.010G020600, Phvul.002G170600, Phvul.003G065700, Phvul.003G129100, Phvul.004G141300, Phvul.006G122600, Phvul.008G022800, Phvul.007G079100, Phvul.001G216600, Phvul.010G071500,
Phvul.007G110200, Phvul.003G004500, Phvul.002G056900, Phvul.001G026000, Phvul.003G097200, Phvul.009G198900, Phvul.004G073900, Phvul.008G154400, Phvul.007G078300, Phvul.004G095900, Phvul.005G080300, Phvul.004G031500, Phvul.005G013900, Phvul.001G220100, Phvul.008G247000, Phvul.001G040200, Phvul.003G175400, Phvul.001G247400, Phvul.008G165800, Phvul.011G049900, Phvul.008G192600, Phvul.009G052000, Phvul.011G145500, Phvul.006G182200, Phvul.011G122600,
Phvul.002G117000, Phvul.001G098500, Phvul.004G008900, Phvul.002G331800, Phvul.007G000900, Phvul.007G213200, Phvul.008G223500, Phvul.003G054700, Phvul.006G082000, Phvul.001G261900, Phvul.006G124700, Phvul.001G174300, Phvul.006G075800, Phvul.005G138300, Phvul.006G061900, Phvul.004G087800, Phvul.010G134900, Phvul.009G245700, Phvul.008G156300, Phvul.009G151000, Phvul.011G105100, Phvul.001G249700, Phvul.006G152100, Phvul.002G006600, Phvul.004G008600,
Phvul.008G159600, Phvul.007G031200, Phvul.002G290400, Phvul.005G081900, Phvul.001G160900, Phvul.001G025200, Phvul.007G101100, Phvul.009G178100, Phvul.006G006400, Phvul.008G139700, Phvul.010G104500, Phvul.006G142200, Phvul.008G118300, Phvul.002G024100, Phvul.009G039700, Phvul.004G040100, Phvul.002G162700, Phvul.007G068100, Phvul.006G213400, Phvul.009G151200, Phvul.005G002100, Phvul.003G135300, Phvul.009G199500, Phvul.010G055900, Phvul.005G175900,
Phvul.009G191200, Phvul.003G017000, Phvul.007G141800, Phvul.007G220100, Phvul.005G002500, Phvul.003G088700, Phvul.009G137100, Phvul.007G072500, Phvul.005G185100, Phvul.009G167100, Phvul.011G065900, Phvul.006G134200, Phvul.008G029500, Phvul.002G252800, Phvul.011G061600, Phvul.004G130300, Phvul.001G033600, Phvul.002G066700, Phvul.011G138200, Phvul.008G109700, Phvul.007G130200, Phvul.010G114100, Phvul.001G079900, Phvul.005G034200, Phvul.009G004500,
Phvul.003G060400, Phvul.011G116400, Phvul.006G060200, Phvul.007G038800, Phvul.002G034700, Phvul.003G265800, Phvul.001G059300, Phvul.006G169700, Phvul.003G089100, Phvul.008G148400, Phvul.001G028500, Phvul.009G215300, Phvul.007G076200, Phvul.011G153600, Phvul.010G160400, Phvul.011G170800, Phvul.011G131100, Phvul.009G069300, Phvul.009G212800, Phvul.011G171000, Phvul.008G079800, Phvul.006G136900, Phvul.001G255800, Phvul.011G047500, Phvul.008G136500,
Phvul.001G081900, Phvul.006G012900, Phvul.008G075400, Phvul.006G157800, Phvul.010G060300, Phvul.003G195200, Phvul.006G202500, Phvul.008G101600, Phvul.001G171600, Phvul.010G034900, Phvul.006G088100, Phvul.003G245900, Phvul.004G098500, Phvul.003G047800, Phvul.001G212100, Phvul.009G014800, Phvul.003G010400, Phvul.009G063100, Phvul.003G262400, Phvul.006G096500, Phvul.008G224600, Phvul.007G184800, Phvul.005G112400, Phvul.008G238700, Phvul.007G229900,
Phvul.011G130100, Phvul.008G255900, Phvul.009G179800, Phvul.009G065700, Phvul.011G175700, Phvul.011G055200, Phvul.007G080500, Phvul.003G264000, Phvul.005G028100, Phvul.002G140000, Phvul.002G168500, Phvul.001G148900, Phvul.002G118500, Phvul.008G181200, Phvul.003G019300, Phvul.003G001700, Phvul.009G151400, Phvul.004G108200, Phvul.007G240100, Phvul.005G042800, Phvul.003G153600, Phvul.001G099100, Phvul.002G265300, Phvul.008G154600, Phvul.008G189500,
Phvul.003G243000, Phvul.002G251600, Phvul.007G011000, Phvul.010G100400, Phvul.010G071400, Phvul.007G125300, Phvul.002G267800, Phvul.003G175200, Phvul.003G263000, Phvul.007G217100, Phvul.006G144300, Phvul.011G075700, Phvul.010G015800, Phvul.003G254600, Phvul.007G274900, Phvul.008G255600, Phvul.002G182200, Phvul.008G233800, Phvul.001G145200, Phvul.009G253800, Phvul.001G100000, Phvul.002G036100, Phvul.003G271400, Phvul.005G078900, Phvul.001G268700,
Phvul.011G161500, Phvul.008G013900, Phvul.005G067200, Phvul.001G110400, Phvul.007G109600, Phvul.008G292200, Phvul.002G167800, Phvul.001G133400, Phvul.001G221600, Phvul.010G081400, Phvul.006G078400, Phvul.010G162500, Phvul.001G262300, Phvul.008G133300, Phvul.001G116600, Phvul.006G060400, Phvul.006G137400, Phvul.001G026500, Phvul.008G055400, Phvul.001G063500, Phvul.002G187000, Phvul.009G177400, Phvul.008G226500, Phvul.007G148700, Phvul.001G051700,
Phvul.008G143000, Phvul.004G046500, Phvul.002G118800, Phvul.001G079000, Phvul.009G048000, Phvul.002G314900, Phvul.009G201000, Phvul.005G025800, Phvul.011G006100, Phvul.003G035600, Phvul.007G163300, Phvul.011G004600, Phvul.002G214800, Phvul.001G248200, Phvul.007G215600, Phvul.007G102600, Phvul.001G079700, Phvul.009G206500, Phvul.008G222600, Phvul.009G129400, Phvul.003G127800, Phvul.002G048100, Phvul.008G213500, Phvul.006G147000, Phvul.002G038700,
Phvul.001G182600, Phvul.008G116100, Phvul.003G199100, Phvul.009G149000, Phvul.009G201500, Phvul.002G210300, Phvul.006G133700, Phvul.007G194900, Phvul.005G051600, Phvul.008G107300, Phvul.006G204400, Phvul.003G198000, Phvul.005G164800, Phvul.006G178500, Phvul.009G017000, Phvul.005G090400, Phvul.002G145400, Phvul.001G064000, Phvul.001G240900, Phvul.008G018600, Phvul.008G161700, Phvul.006G196800, Phvul.008G284100, Phvul.003G258900, Phvul.005G111700,
Phvul.005G115300, Phvul.007G241700, Phvul.008G140900, Phvul.006G018400, Phvul.009G210800, Phvul.007G091800, Phvul.010G003300, Phvul.002G254200, Phvul.011G107600, Phvul.004G062800, Phvul.009G079200, Phvul.005G099700, Phvul.001G205200, Phvul.007G221200, Phvul.006G001300, Phvul.001G167700, Phvul.011G072400, Phvul.003G064000, Phvul.011G138100, Phvul.011G058400, Phvul.009G112700, Phvul.008G087600, Phvul.006G098100, Phvul.008G111000, Phvul.008G147900,
Phvul.008G252500, Phvul.003G274100, Phvul.002G065500, Phvul.009G058900, Phvul.005G084600, Phvul.002G036900, Phvul.011G009000, Phvul.008G181900, Phvul.006G007100, Phvul.002G269300, Phvul.006G001700, Phvul.010G090000, Phvul.009G225200, Phvul.009G222300, Phvul.002G181900, Phvul.001G210500, Phvul.007G114400, Phvul.005G024400, Phvul.004G060200, Phvul.011G160400, Phvul.001G071600, Phvul.001G183000, Phvul.009G171000, Phvul.002G057500, Phvul.006G002600,
Phvul.011G084000, Phvul.004G005900, Phvul.003G246700, Phvul.007G050000, Phvul.008G126500, Phvul.001G012100, Phvul.010G084000, Phvul.008G087000, Phvul.008G213700, Phvul.001G163000, Phvul.008G093100, Phvul.002G326400, Phvul.001G200600, Phvul.007G049100, Phvul.003G020000, Phvul.001G121200, Phvul.004G158300, Phvul.010G103900, Phvul.009G202100, Phvul.L011500, Phvul.008G040200, Phvul.011G129200, Phvul.008G145700, Phvul.011G010500, Phvul.002G101800,
Phvul.003G180900, Phvul.008G191800, Phvul.002G078700, Phvul.007G221600, Phvul.003G209600, Phvul.009G116300, Phvul.009G045600, Phvul.007G113200, Phvul.008G290400, Phvul.004G084500, Phvul.006G001600, Phvul.003G251200, Phvul.007G173700, Phvul.004G128900, Phvul.008G284600, Phvul.009G050200, Phvul.011G052600, Phvul.009G081400, Phvul.011G070400, Phvul.011G006500, Phvul.002G009400, Phvul.008G013700, Phvul.006G128500, Phvul.003G147700, Phvul.002G149000,
Phvul.007G074600, Phvul.005G090000, Phvul.003G098400, Phvul.011G129400, Phvul.011G122400, Phvul.005G110800, Phvul.001G216700, Phvul.005G132800, Phvul.009G005600, Phvul.011G097400, Phvul.002G333400, Phvul.008G032300, Phvul.001G071900, Phvul.002G146400, Phvul.004G052900, Phvul.002G057100, Phvul.008G273800, Phvul.008G145500, Phvul.002G289600, Phvul.007G232800, Phvul.006G119500, Phvul.001G174100, Phvul.008G261700, Phvul.010G019400, Phvul.008G169200,
Phvul.003G150800, Phvul.005G044300, Phvul.006G184800, Phvul.002G033000, Phvul.004G101400, Phvul.002G269700, Phvul.010G058400, Phvul.004G120900, Phvul.009G199900, Phvul.001G157600, Phvul.001G172200, Phvul.008G157400, Phvul.004G105700, Phvul.011G211900, Phvul.001G234700, Phvul.004G094100, Phvul.010G099800, Phvul.009G219600, Phvul.011G216600, Phvul.011G061300, Phvul.003G257200, Phvul.011G075000, Phvul.010G059700, Phvul.011G009700, Phvul.009G031600,
Phvul.010G096300, Phvul.005G019400, Phvul.011G079900, Phvul.007G244700, Phvul.008G269800, Phvul.001G048200, Phvul.002G248600, Phvul.001G112200, Phvul.008G249700, Phvul.003G242200, Phvul.010G075500, Phvul.003G138600, Phvul.010G078500, Phvul.008G030200, Phvul.008G257700, Phvul.009G261200, Phvul.003G107500, Phvul.003G224300, Phvul.005G154000, Phvul.001G131400, Phvul.011G057900, Phvul.004G041200, Phvul.003G247700, Phvul.007G040300, Phvul.010G076300,
Phvul.003G164800, Phvul.009G222100, Phvul.002G326200, Phvul.005G005800, Phvul.003G023200, Phvul.011G078300, Phvul.005G028000, Phvul.001G190800, Phvul.001G002700, Phvul.003G035200, Phvul.003G246800, Phvul.001G227200, Phvul.011G175600, Phvul.008G042000, Phvul.009G140500, Phvul.001G118800, Phvul.003G203700, Phvul.002G305600, Phvul.004G139000, Phvul.001G266700, Phvul.003G284300, Phvul.002G018300, Phvul.001G087300, Phvul.006G082700, Phvul.002G291500,
Phvul.003G157000, Phvul.002G110000, Phvul.009G147500, Phvul.002G202300, Phvul.009G040000, Phvul.008G125500, Phvul.003G139400, Phvul.001G015800, Phvul.002G323900, Phvul.009G148600, Phvul.002G247400, Phvul.008G225400, Phvul.009G226400, Phvul.009G069400, Phvul.009G101600, Phvul.002G095200, Phvul.007G093900, Phvul.007G059300, Phvul.011G171400, Phvul.001G155700, Phvul.003G171200, Phvul.002G181500, Phvul.001G141000, Phvul.001G093100, Phvul.002G263900,
Phvul.008G011100, Phvul.006G178100, Phvul.009G141800, Phvul.008G067600, Phvul.010G095700, Phvul.006G097800, Phvul.011G127800, Phvul.007G211600, Phvul.009G257900, Phvul.002G251400, Phvul.005G078600, Phvul.009G094700, Phvul.011G054100, Phvul.005G125000, Phvul.002G132900, Phvul.004G108400, Phvul.008G253300, Phvul.001G184600, Phvul.008G291800, Phvul.004G063300, Phvul.010G029100, Phvul.006G187600, Phvul.008G163300, Phvul.003G073800, Phvul.001G102400,
Phvul.004G042300, Phvul.011G061200, Phvul.010G001600, Phvul.007G066500, Phvul.009G031800, Phvul.003G147600, Phvul.004G071000, Phvul.011G171800, Phvul.009G132300, Phvul.002G314100, Phvul.009G246600, Phvul.005G101100, Phvul.003G134700, Phvul.008G090300, Phvul.001G025500, Phvul.005G155400, Phvul.004G178200, Phvul.003G168900, Phvul.003G212500, Phvul.007G104800, Phvul.001G155800, Phvul.003G076300, Phvul.002G222600, Phvul.002G197900, Phvul.009G013400,
Phvul.002G220200, Phvul.005G175000, Phvul.004G177000, Phvul.008G057100, Phvul.008G159500, Phvul.008G155300, Phvul.001G149800, Phvul.011G121500, Phvul.001G249100, Phvul.005G129900, Phvul.002G094000, Phvul.007G183600, Phvul.002G022400, Phvul.002G247800, Phvul.009G217800, Phvul.009G088400, Phvul.007G170500, Phvul.002G082200, Phvul.008G268200, Phvul.006G215600, Phvul.007G021500, Phvul.003G174700, Phvul.002G315100, Phvul.011G080000, Phvul.001G233600,
Phvul.008G241400, Phvul.002G264800, Phvul.010G055400, Phvul.002G085200, Phvul.008G180800, Phvul.011G120500, Phvul.011G170700, Phvul.010G065700, Phvul.001G008500, Phvul.007G127500, Phvul.008G230700, Phvul.002G135800, Phvul.008G183900, Phvul.011G008400, Phvul.009G103600, Phvul.004G130900, Phvul.008G041800, Phvul.002G102700, Phvul.002G210200, Phvul.011G116900, Phvul.003G066000, Phvul.009G008100, Phvul.002G220700, Phvul.001G013000, Phvul.003G108600,
Phvul.003G123000, Phvul.005G166900, Phvul.007G030000, Phvul.008G258300, Phvul.001G123500, Phvul.003G044800, Phvul.005G169600, Phvul.001G038300, Phvul.008G252400, Phvul.001G079500, Phvul.011G190700, Phvul.005G046800, Phvul.005G112100, Phvul.011G143200, Phvul.004G158100, Phvul.006G126300, Phvul.008G012600, Phvul.004G178600, Phvul.010G103300, Phvul.001G072700, Phvul.002G320700, Phvul.003G229400, Phvul.008G152800, Phvul.009G085100, Phvul.009G095500,
Phvul.010G002600, Phvul.001G090100, Phvul.002G014900, Phvul.003G289700, Phvul.006G183300, Phvul.003G084600, Phvul.009G232700, Phvul.004G128200, Phvul.004G140500, Phvul.002G299000, Phvul.004G086700, Phvul.001G087900, Phvul.002G111600, Phvul.002G179600, Phvul.009G121600, Phvul.007G259400, Phvul.008G033900, Phvul.011G123500, Phvul.003G172100, Phvul.003G133400, Phvul.006G211200, Phvul.004G115500, Phvul.010G057400, Phvul.005G166300, Phvul.010G147900,
Phvul.001G085100, Phvul.006G154000, Phvul.008G280300, Phvul.008G025800, Phvul.007G185300, Phvul.007G281000, Phvul.009G173100, Phvul.003G091800, Phvul.002G282500, Phvul.005G133400, Phvul.006G151200, Phvul.001G168800, Phvul.002G059800, Phvul.007G243700, Phvul.003G172400, Phvul.002G040600, Phvul.002G208600, Phvul.002G124800, Phvul.L005600, Phvul.010G063300, Phvul.007G238900, Phvul.007G011500, Phvul.001G239300, Phvul.011G032000, Phvul.003G026100,
Phvul.009G163200, Phvul.009G094400, Phvul.001G121100, Phvul.006G083100, Phvul.002G299600, Phvul.009G136100, Phvul.009G015100, Phvul.005G069700, Phvul.011G101500, Phvul.002G320800, Phvul.010G117900, Phvul.007G190500, Phvul.010G102100, Phvul.001G104400, Phvul.008G019800, Phvul.006G005800, Phvul.002G291800, Phvul.008G271700, Phvul.006G053700, Phvul.009G077700, Phvul.008G230800, Phvul.003G161900, Phvul.001G044400, Phvul.006G052300, Phvul.004G028000,
Phvul.001G196600, Phvul.010G159000, Phvul.011G162500, Phvul.003G129300, Phvul.007G201900, Phvul.004G124400, Phvul.002G113900, Phvul.009G241900, Phvul.007G021600, Phvul.010G010000, Phvul.001G172400, Phvul.002G284500, Phvul.006G157500, Phvul.007G230100, Phvul.001G067800, Phvul.010G144800, Phvul.011G171300, Phvul.001G198300, Phvul.008G241800, Phvul.010G062900, Phvul.010G067800, Phvul.002G316200, Phvul.008G287900, Phvul.001G165300, Phvul.001G190000,
Phvul.007G077900, Phvul.003G250200, Phvul.006G031900, Phvul.005G170100, Phvul.004G011300, Phvul.011G214700, Phvul.011G137300, Phvul.007G124900, Phvul.004G162900, Phvul.002G160400, Phvul.003G073000, Phvul.011G179800, Phvul.008G105900, Phvul.005G046200, Phvul.011G062500, Phvul.005G173000, Phvul.007G023500, Phvul.008G035700, Phvul.002G211600, Phvul.008G282900, Phvul.006G074600, Phvul.003G059400, Phvul.004G038500, Phvul.003G126500, Phvul.009G068800,
Phvul.009G131900, Phvul.005G154200, Phvul.008G168400, Phvul.L009600, Phvul.L006200, Phvul.001G142000, Phvul.006G192900, Phvul.006G111400, Phvul.008G165200, Phvul.011G091600, Phvul.009G061400, Phvul.010G055800, Phvul.005G153200, Phvul.009G014900, Phvul.011G068500, Phvul.003G207400, Phvul.002G030500, Phvul.004G026600, Phvul.002G332000, Phvul.005G065200, Phvul.007G000800, Phvul.002G324600, Phvul.007G241200, Phvul.003G128500, Phvul.009G062700,
Phvul.003G121100, Phvul.002G321400, Phvul.003G243700, Phvul.008G179800, Phvul.001G198100, Phvul.001G190200, Phvul.003G200400, Phvul.007G218600, Phvul.010G064800, Phvul.006G024500, Phvul.002G208900, Phvul.011G166800, Phvul.005G138100, Phvul.003G058600, Phvul.008G258200, Phvul.010G009000, Phvul.006G191900, Phvul.001G136200, Phvul.004G080500, Phvul.002G300800, Phvul.007G039500, Phvul.007G212500, Phvul.008G281900, Phvul.010G020500, Phvul.009G209100,
Phvul.005G102800, Phvul.008G033200, Phvul.001G239600, Phvul.010G073400, Phvul.002G006500, Phvul.009G214000, Phvul.005G104500, Phvul.002G038100, Phvul.007G269900, Phvul.002G277500, Phvul.008G056100, Phvul.004G071200, Phvul.003G197900, Phvul.009G060800, Phvul.010G133600, Phvul.005G011400, Phvul.009G005800, Phvul.011G170400, Phvul.006G105900, Phvul.001G154500, Phvul.002G223400, Phvul.003G030600, Phvul.011G210900, Phvul.001G104800, Phvul.005G025200,
Phvul.005G084800, Phvul.011G177400, Phvul.003G238700, Phvul.005G167700, Phvul.010G094800, Phvul.001G228900, Phvul.009G127700, Phvul.011G172400, Phvul.008G166700, Phvul.003G216100, Phvul.011G178800, Phvul.004G150100, Phvul.002G160100, Phvul.010G155500, Phvul.003G282200, Phvul.003G023100, Phvul.008G015200, Phvul.011G205700, Phvul.005G029300, Phvul.009G013600, Phvul.004G039400, Phvul.011G200100, Phvul.009G225500, Phvul.003G254700, Phvul.005G161500,
Phvul.002G292600, Phvul.003G254400, Phvul.007G079200, Phvul.003G079000, Phvul.011G067400, Phvul.003G280600, Phvul.009G147400, Phvul.006G057400, Phvul.008G096700, Phvul.006G208700, Phvul.008G267000, Phvul.001G134800, Phvul.007G151800, Phvul.005G041300, Phvul.001G097000, Phvul.002G029900, Phvul.008G117900, Phvul.002G086800, Phvul.009G230100, Phvul.005G125800, Phvul.009G084000, Phvul.009G022100, Phvul.010G079000, Phvul.008G015700, Phvul.007G037800,
Phvul.004G176900, Phvul.001G197900, Phvul.001G204100, Phvul.007G143700, Phvul.007G078900, Phvul.005G098000, Phvul.009G238500, Phvul.006G115100, Phvul.005G080700, Phvul.009G212900, Phvul.010G049800, Phvul.002G058200, Phvul.002G133800, Phvul.007G161100, Phvul.003G095100, Phvul.003G036500, Phvul.009G161600, Phvul.003G100000, Phvul.007G248900, Phvul.001G022700, Phvul.007G121700, Phvul.002G161200, Phvul.002G255000, Phvul.004G115200, Phvul.007G119200,
Phvul.003G296600, Phvul.001G007400, Phvul.006G088500, Phvul.009G137900, Phvul.003G063800, Phvul.007G059700, Phvul.009G002700, Phvul.002G102600, Phvul.005G149600, Phvul.006G109700, Phvul.008G002900, Phvul.008G100700, Phvul.010G078100, Phvul.005G184600, Phvul.008G291500, Phvul.002G227400, Phvul.009G028600, Phvul.002G182500, Phvul.002G059700, Phvul.006G031700, Phvul.009G116700, Phvul.009G019000, Phvul.007G278500, Phvul.009G261900, Phvul.001G166900,
Phvul.002G013300, Phvul.010G080300, Phvul.002G204000, Phvul.004G114600, Phvul.011G056800, Phvul.007G211100, Phvul.008G195200, Phvul.002G185500, Phvul.002G028500, Phvul.001G167400, Phvul.009G194600, Phvul.001G130400, Phvul.004G001100, Phvul.007G098900, Phvul.010G071200, Phvul.009G091900, Phvul.007G183300, Phvul.001G160600, Phvul.002G206600, Phvul.007G060000, Phvul.009G068700, Phvul.011G100000, Phvul.008G104200, Phvul.004G170000, Phvul.004G108300,
Phvul.006G058700, Phvul.001G056200, Phvul.005G092500, Phvul.007G026400, Phvul.007G074900, Phvul.007G001800, Phvul.001G137900, Phvul.001G061600, Phvul.003G214100, Phvul.002G206900, Phvul.001G215300, Phvul.010G164200, Phvul.009G182500, Phvul.010G078700, Phvul.010G122600, Phvul.008G182700, Phvul.002G169800, Phvul.003G041000, Phvul.L002500, Phvul.006G168400, Phvul.002G031100, Phvul.002G304300, Phvul.009G141700, Phvul.002G109700, Phvul.007G226200,
Phvul.002G296500, Phvul.003G113000, Phvul.008G144400, Phvul.010G042900, Phvul.006G164700, Phvul.006G181300, Phvul.001G033400, Phvul.002G232500, Phvul.008G245200, Phvul.006G083800, Phvul.009G198600, Phvul.001G157400, Phvul.006G191700, Phvul.005G100000, Phvul.008G101400, Phvul.002G244400, Phvul.001G177400, Phvul.006G186200, Phvul.009G163900, Phvul.008G146100, Phvul.006G094600, Phvul.001G134300, Phvul.001G254600, Phvul.006G023800, Phvul.001G139200,
Phvul.009G178600, Phvul.001G024100, Phvul.003G161500, Phvul.007G160100, Phvul.006G007300, Phvul.003G143100, Phvul.010G157500, Phvul.004G156000, Phvul.007G031000, Phvul.003G051200, Phvul.001G099400, Phvul.002G132700, Phvul.007G228700, Phvul.009G218400, Phvul.002G051000, Phvul.003G134500, Phvul.010G087200, Phvul.001G052400, Phvul.007G167400, Phvul.008G040400, Phvul.003G089000, Phvul.001G094000, Phvul.007G149000, Phvul.002G258000, Phvul.008G189700,
Phvul.007G105600, Phvul.001G054100, Phvul.002G116400, Phvul.002G108200, Phvul.004G121600, Phvul.008G268100, Phvul.001G016900, Phvul.002G268600, Phvul.006G034800, Phvul.009G030500, Phvul.002G310200, Phvul.003G156600, Phvul.003G003300, Phvul.004G102600, Phvul.009G008600, Phvul.003G150700, Phvul.002G093900, Phvul.008G275600, Phvul.001G003200, Phvul.003G051000, Phvul.007G177500, Phvul.009G151800, Phvul.007G043400, Phvul.007G162400, Phvul.001G010000,
Phvul.008G236700, Phvul.009G121300, Phvul.006G092400, Phvul.006G120400, Phvul.008G264300, Phvul.001G149100, Phvul.001G071100, Phvul.002G052700, Phvul.008G147600, Phvul.010G083800, Phvul.002G150100, Phvul.007G051000, Phvul.011G051300, Phvul.007G270700, Phvul.006G116500, Phvul.007G059400, Phvul.011G106400, Phvul.008G176800, Phvul.007G070700, Phvul.005G010700, Phvul.003G110800, Phvul.009G224600, Phvul.004G105200, Phvul.002G043100, Phvul.001G172600,
Phvul.009G216500, Phvul.007G110500, Phvul.002G001400, Phvul.003G058300, Phvul.002G015900, Phvul.010G025600, Phvul.002G066000, Phvul.005G057000, Phvul.008G247800, Phvul.001G259000, Phvul.001G198700, Phvul.007G200400, Phvul.008G218700, Phvul.008G182900, Phvul.002G069800, Phvul.001G001700, Phvul.007G142400, Phvul.001G177000, Phvul.007G274200, Phvul.005G007900, Phvul.009G101700, Phvul.009G083500, Phvul.001G181800, Phvul.003G138300, Phvul.011G000900,
Phvul.002G126700, Phvul.010G035000, Phvul.008G194300, Phvul.001G191800, Phvul.008G146500, Phvul.010G078000, Phvul.005G055400, Phvul.007G078200, Phvul.001G210200, Phvul.002G088200, Phvul.007G266000, Phvul.006G078300, Phvul.005G046500, Phvul.005G170200, Phvul.002G150900, Phvul.009G014600, Phvul.008G092100, Phvul.001G001200, Phvul.010G114800, Phvul.002G165900, Phvul.010G092500, Phvul.009G163100, Phvul.005G184300, Phvul.008G098900, Phvul.003G297200,
Phvul.007G218100, Phvul.007G119300, Phvul.002G248300, Phvul.005G146600, Phvul.002G032600, Phvul.010G039000, Phvul.001G077300, Phvul.009G069700, Phvul.002G033200, Phvul.003G047500, Phvul.009G090900, Phvul.002G127900, Phvul.009G019400, Phvul.003G083600, Phvul.008G019000, Phvul.008G038900, Phvul.002G273500, Phvul.010G141400, Phvul.002G222700, Phvul.003G132500, Phvul.007G209700, Phvul.006G119400, Phvul.003G207000, Phvul.008G189100, Phvul.011G121100,
Phvul.002G262300, Phvul.008G050400, Phvul.005G155900, Phvul.011G059300, Phvul.008G075000, Phvul.004G148200, Phvul.010G072700, Phvul.002G268300, Phvul.006G210100, Phvul.005G053300, Phvul.002G265900, Phvul.002G031800, Phvul.009G014700, Phvul.007G084800, Phvul.009G239100, Phvul.009G174800, Phvul.003G256600, Phvul.008G093000, Phvul.011G058600, Phvul.007G136600, Phvul.006G040900, Phvul.002G029000, Phvul.006G049100, Phvul.002G015200, Phvul.001G241700,
Phvul.006G168600, Phvul.011G017400, Phvul.011G103200, Phvul.002G157700, Phvul.003G089700, Phvul.007G136900, Phvul.007G187100, Phvul.010G158700, Phvul.007G178000, Phvul.009G131100, Phvul.004G130600, Phvul.007G154200, Phvul.007G067900, Phvul.001G210800, Phvul.007G220700, Phvul.010G045800, Phvul.006G199000, Phvul.006G167600, Phvul.005G098800, Phvul.007G002900, Phvul.006G077100, Phvul.003G121400, Phvul.006G220900, Phvul.003G069900, Phvul.005G126800,
Phvul.001G090800, Phvul.010G119700, Phvul.003G134800, Phvul.003G186400, Phvul.002G108100, Phvul.009G185600, Phvul.008G036500, Phvul.006G108100, Phvul.009G249600, Phvul.003G229500, Phvul.010G147300, Phvul.007G121000, Phvul.010G072600, Phvul.005G142000, Phvul.001G058100, Phvul.003G199200, Phvul.007G005400, Phvul.010G120300, Phvul.002G200900, Phvul.007G117300, Phvul.009G155600, Phvul.005G023800, Phvul.003G250700, Phvul.011G118000, Phvul.009G050000,
Phvul.003G252200, Phvul.006G167000, Phvul.003G086600, Phvul.011G169000, Phvul.003G086900, Phvul.011G089700, Phvul.001G136800, Phvul.002G237400, Phvul.003G162000, Phvul.005G115100, Phvul.011G092100, Phvul.009G052800, Phvul.011G135800, Phvul.010G161100, Phvul.002G164000, Phvul.008G062700, Phvul.001G177600, Phvul.001G214100, Phvul.002G290300, Phvul.002G018100, Phvul.010G101700, Phvul.007G092700, Phvul.010G135400, Phvul.009G075500, Phvul.002G036400,
Phvul.011G012400, Phvul.004G069100, Phvul.010G070700, Phvul.001G225900, Phvul.009G075800, Phvul.008G132800, Phvul.010G118900, Phvul.006G184100, Phvul.003G072700, Phvul.009G013900, Phvul.008G273600, Phvul.007G062300, Phvul.005G137100, Phvul.007G111700, Phvul.006G217800, Phvul.009G220400, Phvul.001G245100, Phvul.009G006500, Phvul.002G198100, Phvul.010G060000, Phvul.003G117600, Phvul.002G148700, Phvul.011G136300, Phvul.004G118200, Phvul.009G174100,
Phvul.003G271800, Phvul.002G319500, Phvul.003G094500, Phvul.006G042200, Phvul.010G075400, Phvul.004G092700, Phvul.002G103700, Phvul.007G161500, Phvul.007G111200, Phvul.008G145600, Phvul.001G189100, Phvul.005G140800, Phvul.009G040700, Phvul.001G017800, Phvul.003G088100, Phvul.006G192400, Phvul.009G181900, Phvul.004G121400, Phvul.006G007200, Phvul.003G248500, Phvul.004G021200, Phvul.006G142300, Phvul.010G015100, Phvul.002G075100, Phvul.002G155400,
Phvul.003G021600, Phvul.001G245400, Phvul.007G115700, Phvul.006G023700, Phvul.010G061600, Phvul.011G076200, Phvul.002G268900, Phvul.009G116600, Phvul.003G071600, Phvul.006G008100, Phvul.007G200800, Phvul.004G129900, Phvul.001G255700, Phvul.006G168500, Phvul.003G291200, Phvul.002G300200, Phvul.005G059300, Phvul.004G062100, Phvul.009G001900, Phvul.003G206900, Phvul.004G092900, Phvul.011G158800, Phvul.007G222400, Phvul.001G211100, Phvul.009G228000,
Phvul.009G072100, Phvul.007G268000, Phvul.011G176400, Phvul.006G081900, Phvul.006G119900, Phvul.010G060400, Phvul.005G030800, Phvul.006G184000, Phvul.009G171700, Phvul.004G017300, Phvul.003G271200, Phvul.002G228100, Phvul.007G014400, Phvul.011G105000, Phvul.002G238300, Phvul.002G257100, Phvul.006G203200, Phvul.009G200800, Phvul.004G096400, Phvul.006G029700, Phvul.003G132900, Phvul.003G129400, Phvul.011G168500, Phvul.003G046700, Phvul.011G156400,
Phvul.003G025900, Phvul.001G029900, Phvul.001G093500, Phvul.002G284800, Phvul.010G132700, Phvul.010G132300, Phvul.006G175800, Phvul.001G269200, Phvul.007G193100, Phvul.004G001400, Phvul.011G006400, Phvul.004G014500, Phvul.L008300, Phvul.008G191400, Phvul.008G112100, Phvul.008G179200, Phvul.009G248100, Phvul.001G211600, Phvul.003G207100, Phvul.002G324000, Phvul.003G025200, Phvul.003G094800, Phvul.008G033400, Phvul.003G262500, Phvul.009G114600,
Phvul.008G009700, Phvul.011G010600, Phvul.010G162700, Phvul.005G087800, Phvul.003G261100, Phvul.010G111900, Phvul.009G070300, Phvul.003G048600, Phvul.009G215800, Phvul.004G037800, Phvul.007G095200, Phvul.005G134600, Phvul.010G103200, Phvul.002G221200, Phvul.003G005900, Phvul.002G073100, Phvul.002G069900, Phvul.008G259700, Phvul.006G006100, Phvul.008G089800, Phvul.011G120700, Phvul.002G118400, Phvul.008G123000, Phvul.007G159300, Phvul.005G060700,
Phvul.006G198900, Phvul.009G071200, Phvul.004G170900, Phvul.002G178400, Phvul.004G091100, Phvul.003G001600, Phvul.002G262400, Phvul.011G042200, Phvul.008G167000, Phvul.007G052800, Phvul.003G020100, Phvul.007G105900, Phvul.005G059700, Phvul.011G127200, Phvul.011G106700, Phvul.001G103700, Phvul.011G173500, Phvul.007G279300, Phvul.009G118000, Phvul.008G113100, Phvul.005G134500, Phvul.006G028700, Phvul.009G116500, Phvul.007G187600, Phvul.001G079100,
Phvul.003G264500, Phvul.004G105900, Phvul.008G152000, Phvul.002G163200, Phvul.010G146600, Phvul.004G131300, Phvul.006G161100, Phvul.006G011800, Phvul.009G017900, Phvul.001G242800, Phvul.001G044500, Phvul.001G072000, Phvul.003G131100, Phvul.007G192500, Phvul.011G121200, Phvul.002G067500, Phvul.005G116500, Phvul.003G250000, Phvul.006G043100, Phvul.003G204500, Phvul.003G027300, Phvul.003G159500, Phvul.003G219500, Phvul.001G207200, Phvul.001G081100,
Phvul.004G019500, Phvul.011G005100, Phvul.008G031700, Phvul.008G239900, Phvul.009G139900, Phvul.007G122300, Phvul.004G089900, Phvul.011G158200, Phvul.006G013700, Phvul.010G057300, Phvul.011G121400, Phvul.007G001300, Phvul.004G070100, Phvul.009G258100, Phvul.003G042000, Phvul.009G122700, Phvul.011G000100, Phvul.010G050500, Phvul.003G167700, Phvul.010G102500, Phvul.006G204500, Phvul.003G194300, Phvul.007G191700, Phvul.008G266400, Phvul.009G080300,
Phvul.002G074600, Phvul.005G086100, Phvul.008G237700, Phvul.006G107000, Phvul.010G025300, Phvul.006G077600, Phvul.010G085400, Phvul.003G190300, Phvul.001G132900, Phvul.002G281600, Phvul.009G078100, Phvul.003G149300, Phvul.003G191100, Phvul.008G012400, Phvul.008G164700, Phvul.007G117500, Phvul.005G146200, Phvul.001G181100, Phvul.010G076600, Phvul.003G269000, Phvul.006G126600, Phvul.007G196800, Phvul.004G045300, Phvul.004G158200, Phvul.004G102400,
Phvul.005G174000, Phvul.009G219800, Phvul.005G012200, Phvul.004G144600, Phvul.008G097500, Phvul.007G115800, Phvul.011G069200, Phvul.007G022700, Phvul.004G013600, Phvul.005G158900, Phvul.003G033000, Phvul.010G125500, Phvul.010G040900, Phvul.010G054800, Phvul.005G098700, Phvul.002G049900, Phvul.011G129300, Phvul.004G142200, Phvul.007G146100, Phvul.005G105400, Phvul.009G229500, Phvul.004G127400, Phvul.008G161600, Phvul.002G035900, Phvul.007G191400,
Phvul.008G106700, Phvul.008G281800, Phvul.002G050000, Phvul.003G164100, Phvul.011G149300, Phvul.011G058300, Phvul.005G161300, Phvul.003G075900, Phvul.001G119400, Phvul.002G275800, Phvul.001G089300, Phvul.009G154600, Phvul.005G145100, Phvul.007G072900, Phvul.007G225400, Phvul.008G171800, Phvul.002G099000, Phvul.001G261500, Phvul.003G280400, Phvul.008G007300, Phvul.007G089000, Phvul.006G029800, Phvul.005G083300, Phvul.007G044500, Phvul.005G002000,
Phvul.009G145400, Phvul.001G140500, Phvul.008G270300, Phvul.011G090900, Phvul.009G159400, Phvul.004G067700, Phvul.L008500, Phvul.002G288700, Phvul.009G219000, Phvul.003G095200, Phvul.006G115000, Phvul.008G074200, Phvul.007G074400, Phvul.011G132600, Phvul.006G152300, Phvul.009G006800, Phvul.008G120900, Phvul.005G162700, Phvul.002G075300, Phvul.002G246200, Phvul.011G140700, Phvul.002G006900, Phvul.008G265300, Phvul.006G032900, Phvul.004G155500,
Phvul.005G082700, Phvul.009G048600, Phvul.008G268700, Phvul.008G280200, Phvul.005G086000, Phvul.005G145600, Phvul.003G096900, Phvul.011G117400, Phvul.009G084700, Phvul.007G071700, Phvul.006G012500, Phvul.006G119600, Phvul.003G000300, Phvul.001G007200, Phvul.005G038300, Phvul.011G091000, Phvul.005G164000, Phvul.003G015000, Phvul.010G131600, Phvul.010G163200, Phvul.008G216600, Phvul.007G224500, Phvul.004G053700, Phvul.003G017300, Phvul.004G023900,
Phvul.005G156500, Phvul.009G025600, Phvul.004G137900, Phvul.005G131900, Phvul.002G065300, Phvul.001G187100, Phvul.001G024700, Phvul.001G205300, Phvul.008G215300, Phvul.011G003000, Phvul.003G222600, Phvul.003G142400, Phvul.011G154400, Phvul.005G184900, Phvul.007G156100, Phvul.007G124700, Phvul.001G247700, Phvul.001G033300, Phvul.009G112900, Phvul.002G062400, Phvul.001G095600, Phvul.009G034900, Phvul.001G038600, Phvul.001G197500, Phvul.011G113800,
Phvul.004G025800, Phvul.003G278900, Phvul.005G099000, Phvul.011G125500, Phvul.007G278300, Phvul.007G150500, Phvul.009G100700, Phvul.009G070700, Phvul.001G221400, Phvul.001G195900, Phvul.008G024800, Phvul.008G240100, Phvul.007G075000, Phvul.001G145500, Phvul.010G083000, Phvul.004G040900, Phvul.007G091900, Phvul.003G024700, Phvul.001G262400, Phvul.001G228400, Phvul.004G169500, Phvul.006G140800

Regulon: Phvul.003G203600 targets
